A KEGG organism pathway
Organism: Clostridium intestinale (Prokaryotes > Bacteria > Clostridia > Clostridium)
Projected from a reference pathway through KEGG orthologs, so not all of it need apply to this organism.
Only part of this genome's gene assignments is listed here.

Interactions and regulation (reference wiring, genes placed by orthology)
The complex of fliY + fliM + fliG acts indirectly on the complex of motA/HZF06_16830 [motA] + HZF06_07195 [motB]/HZF06_16825 [motB].
D-Galactose activates mglB/HZF06_04900 [mglB]/HZF06_23495 [mglB].

Genes
fliG (HZF06_16875): flagellar motor switch protein FliG [K02410]
fliM (HZF06_17040): flagellar motor switch protein FliM [K02416]
fliY (HZF06_17035): flagellar motor switch protein FliN [K02417]
motA (HZF06_07190): flagellar motor stator protein MotA [K02556]
HZF06_16830: motility protein A [K02556]
HZF06_07195: OmpA family protein [K02557]
HZF06_16825: OmpA family protein [K02557]
HZF06_07770: HAMP domain-containing protein [K03406]
HZF06_08810: chemotaxis protein [K03406]
HZF06_04900: galactose ABC transporter substrate-binding protein [K10540]
mglB (HZF06_04905): galactose/glucose ABC transporter substrate-binding protein MglB [K10540]
HZF06_23495: galactose ABC transporter substrate-binding protein [K10540]

Name of this pathway: Bacterial chemotaxis - Clostridium intestinale
KEGG pathway cint02030
Class: Cellular Processes > Cell motility

Chemotaxis is the process by which cells sense chemical gradients in their environment and then move towards more favorable conditions. In chemotaxis, events at the receptors control autophosphorylation of the CheA histidine kinase, and the phosphohistidine is the substrate for the response regulator CheY, which catalyzes the transfer of the phosphoryl group to a conserved aspartate. The resulting CheY-P can interact with the switch mechanism in the motor. This interaction causes a change in behavior, such as in direction or speed of rotation of flagella.
